Siroheme biosynthesis in Candidatus Ishikawaella capsulata Mpkobe

Class: Porphyrin-containing compound metabolism. Proteins placed by automatic annotation (unreviewed entries).

Sub-pathway: precorrin-2 from uroporphyrinogen III
Step 1 of 1: uroporphyrinogen-III C-methyltransferase (EC 2.1.1.107); sirohydrochlorin ferrochelatase (EC 4.99.1.4); precorrin-2 dehydrogenase (EC 1.3.1.76). Genes: cysG (ICMP_126, C5WCD2)
  uroporphyrinogen III + 2 S-adenosyl-L-methionine = precorrin-2 + 2 S-adenosyl-L-homocysteine + H(+) [RHEA:32459]
  siroheme + 2 H(+) = sirohydrochlorin + Fe(2+) [RHEA:24360]
  precorrin-2 + NAD(+) = sirohydrochlorin + NADH + 2 H(+) [RHEA:15613]
